Pathway: Glycerolipid metabolism - Sphingomonas naphthae
KEGG pathway snap00561
Organism: Sphingomonas naphthae (Prokaryotes > Bacteria > Alphaproteobacteria > Sphingomonas)
Projected from a reference pathway through KEGG orthologs, so not all of it need apply to this organism.
Class: Metabolism > Lipid metabolism

[Reactions]
1-Acyl-sn-glycerol 3-phosphate => Phosphatidate. Phosphatidate + CoA <=> 1-Acyl-sn-glycerol 3-phosphate + Acyl-CoA (R02241, EC 2.3.1.51). Catalysed by 1-acyl-sn-glycerol-3-phosphate acyltransferase: PQ455_01025.
Acyl phosphate + sn-Glycerol 3-phosphate => 1-Acyl-sn-glycerol 3-phosphate. Acyl phosphate + sn-Glycerol 3-phosphate <=> 1-Acyl-sn-glycerol 3-phosphate + Orthophosphate (R12241, EC 2.3.1.275). Catalysed by acyl phosphate:glycerol-3-phosphate acyltransferase: plsY (PQ455_00895).
1,2-Diacyl-sn-glycerol => 1,2-Diacyl-3-alpha-D-glucosyl-sn-glycerol. UDP-glucose + 1,2-Diacyl-sn-glycerol <=> UDP + 1,2-Diacyl-3-alpha-D-glucosyl-sn-glycerol (R10850, EC 2.4.1.337). Catalysed by 1,2-diacylglycerol 3-alpha-glucosyltransferase/glucuronosyltransferase: PQ455_11500.
D-Glyceraldehyde <=> D-Glycerate. D-Glyceraldehyde + NAD+ + H2O <=> D-Glycerate + NADH + H+ (R01752, EC 1.2.1.3). Catalysed by aldehyde dehydrogenase (NAD+): PQ455_00675, PQ455_18140.
D-Glycerate => 2-Phospho-D-glycerate. D-Glycerate + ATP <=> 2-Phospho-D-glycerate + ADP (R08572, EC 2.7.1.165). Catalysed by glycerate 2-kinase: PQ455_02645, PQ455_02690.
Acyl-[acyl-carrier protein] => Acyl phosphate. Acyl-[acyl-carrier protein] + Orthophosphate <=> Acyl phosphate + Acyl-carrier protein (R12240, EC 2.3.1.274). Catalysed by phosphate acyltransferase: plsX (PQ455_16235).
